Organism: Paracidovorax cattleyae. Proteins placed by automatic annotation (unreviewed entries).

Sub-pathway: GDP-L-fucose from GDP-alpha-D-mannose
Step 2 of 2: GDP-L-fucose synthase (EC 1.1.1.271). Genes: fcl (SAMN04489708_11215, A0A1H0SE33)
  GDP-beta-L-fucose + NADP(+) = GDP-4-dehydro-alpha-D-rhamnose + NADPH + H(+) [RHEA:18885]

Pathway: GDP-L-fucose biosynthesis via de novo pathway (nucleotide-sugar biosynthesis) in Paracidovorax cattleyae.
